CTP biosynthesis via salvage pathway in Moschus moschiferus

Class: Pyrimidine metabolism. Proteins placed by automatic annotation (unreviewed entries).

Sub-pathway: CTP from cytidine
Step 1 of 3: uridine/cytidine kinase (EC 2.7.1.48). Genes: UCK1 (A0A8C6D6I2), UCK2 (A0A8C6E944), UCKL1 (A0A8C6FZS4)
  uridine + ATP = UMP + ADP + H(+) [RHEA:16825]
  cytidine + ATP = CMP + ADP + H(+) [RHEA:24674]
